Peptidoglycan recycling in Neisseria zalophi

Class: Cell wall biogenesis. Proteins placed by automatic annotation (unreviewed entries).

Member: anhydro-N-acetylmuramic acid kinase (EC 2.7.1.170). Genes: anmK (D0T92_09740, A0A5J6Q0S0)
  1,6-anhydro-N-acetyl-beta-muramate + ATP + H2O = N-acetyl-D-muramate 6-phosphate + ADP + H(+) [RHEA:24952]
Member: UDP-N-acetylmuramate L-alanyl-gamma-D-glutamyl-meso-2,6-diaminoheptanedioate ligase (EC 6.3.2.45). Genes: mpl (D0T92_04970, A0A5J6PZ11)
  UDP-N-acetyl-alpha-D-muramate + L-alanyl-gamma-D-glutamyl-meso-2,6-diaminopimelate + ATP = UDP-N-acetyl-alpha-D-muramoyl-L-alanyl-gamma-D-glutamyl-meso-2,6-diaminopimelate + ADP + phosphate + H(+) [RHEA:29563]
Other members. Genes: nagZ (D0T92_10015, A0A5J6PVX1)
